Carbapenem biosynthesis - Ligilactobacillus acidipiscis
KEGG pathway laca00332
Organism: Ligilactobacillus acidipiscis (Prokaryotes > Bacteria > Bacilli > Ligilactobacillus)
Derived from the reference map by orthology, which does not show that the pathway is active here.
Class: Metabolism > Biosynthesis of other secondary metabolites

## Reactions
* L-Glutamate => L-Glutamyl 5-phosphate. ATP + L-Glutamate <=> ADP + L-Glutamyl 5-phosphate (R00239, EC 2.7.2.11). Catalysed by glutamate 5-kinase: LAC1533_0517.
* L-Glutamyl 5-phosphate => L-Glutamate 5-semialdehyde. L-Glutamate 5-semialdehyde + Orthophosphate + NADP+ <=> L-Glutamyl 5-phosphate + NADPH + H+ (R03313, EC 1.2.1.41). Catalysed by glutamate-5-semialdehyde dehydrogenase: LAC1533_0518.
